EMBL GEMs Phycisphaera mikurensis NBRC 102666: Amino acids and related molecules
Organism: Phycisphaera mikurensis NBRC 102666
6 reactions and 5 genes.
The model file names no subsystems; reactions are grouped by the subsystem or pathway that their identifiers have in BiGG, VMH, KEGG or MetaCyc, so a group may be only a fragment of its pathway.

1. Imidazole glycerol 3 phosphate synthase (IG3PS_1), EC 2.4.2.-, 4.1.3.-, 4.3.2.
   L-Glutamine + 5-[(5-phospho-1-deoxyribulos-1-ylamino)methylideneamino]-1-(5-phosphoribosyl)imidazole-4-carboxamide -> 5-Amino-1-(5-Phospho-D-ribosyl)imidazole-4-carboxamide + D-erythro-1-(Imidazol-4-yl)glycerol 3-phosphate + L-Glutamate + 2 H+  (cytosol)
   Genes: WP_014438010.1

2. Imidazoleglycerol phosphate dehydratase (IGPDH_1), EC 4.2.1.19
   D-erythro-1-(Imidazol-4-yl)glycerol 3-phosphate + H+ -> H2O + 3-(Imidazol-4-yl)-2-oxopropyl phosphate  (cytosol)
   Genes: WP_014437594.1

3. Histidinol phosphate transaminase (HSTPTr), EC 2.6.1.9
   L-Glutamate + 3-(Imidazol-4-yl)-2-oxopropyl phosphate -> 2-Oxoglutarate + H+ + L-Histidinol phosphate  (cytosol)
   Genes: WP_014436974.1

4. Ornithine carbamoyltransferase (OCBT_1), EC 2.1.3.3
   Carbamoyl phosphate + L Ornithine <-> L-Citrulline + H+ + Phosphate  (cytosol)
   Genes: WP_014437196.1

5. L methionine S oxide reductase  trdrd (METSR_S1), EC 1.8.4.13, 1.8.4.14
   Reduced thioredoxin + L Methionine S oxide -> H2O + L-Methionine + Oxidized thioredoxin  (cytosol)
   Genes: WP_014435409.1

6. L methionine S oxide reductase  H2O2 (METSR_S2)
   Hydrogen peroxide + L-Methionine -> H2O + L Methionine S oxide  (cytosol)
   Genes: WP_014435409.1